Organism: Robbsia andropogonis. Proteins placed by automatic annotation (unreviewed entries).

Sub-pathway: L-homoserine from L-aspartate
Step 1 of 3: aspartate kinase (EC 2.7.2.4). Genes: WM40_23200 (A0A0F5JVX4)
  L-aspartate + ATP = 4-phospho-L-aspartate + ADP [RHEA:23776]
Step 2 of 3: aspartate-semialdehyde dehydrogenase (EC 1.2.1.11). Genes: WM40_07855 (A0A0F5K1L7)
  L-aspartate 4-semialdehyde + phosphate + NADP(+) = 4-phospho-L-aspartate + NADPH + H(+) [RHEA:24284]

Sub-pathway: O-succinyl-L-homoserine from L-homoserine
Step 1 of 1: homoserine O-succinyltransferase (EC 2.3.1.46). Genes: metX (WM40_04010, A0A0F5K3F3)
  L-homoserine + succinyl-CoA = O-succinyl-L-homoserine + CoA [RHEA:22008]

Sub-pathway: L-homocysteine from O-succinyl-L-homoserine
Step 1 of 1. Genes: metZ (WM40_07790, A0A0F5K1Z0)
  O-succinyl-L-homoserine + hydrogen sulfide = L-homocysteine + succinate [RHEA:27826]

Sub-pathway: L-methionine from L-homocysteine (MetE route)
Step 1 of 1: 5-methyltetrahydropteroyltriglutamate--homocysteine S-methyltransferase (EC 2.1.1.14). Genes: metE (WM40_10335, A0A0F5K0R2)
  5-methyltetrahydropteroyltri-L-glutamate + L-homocysteine = tetrahydropteroyltri-L-glutamate + L-methionine [RHEA:21196]

Not placed at a step:
Other members. Genes: WM40_16065 (A0A0F5JY62)

Pathway: L-methionine biosynthesis via de novo pathway (amino-acid biosynthesis) in Robbsia andropogonis.
